One subsystem of Gemmobacter-aquarius (paromita98/RECONSTRUCTION-OF-GENOME-SCALE-METABOLIC-MODEL), a genome-scale metabolic model of Paragemmobacter aquarius: 13 reactions and 6 genes.

1. pyruvate:NAD+ 2-oxidoreductase (CoA-acetylating), EC 1.8.1.4, 1.6.4.3
   Pyruvate + NAD + CoA => CO2 + NADH + Acetyl-CoA  (cytosol)
   Genes: NZ_CP028918_1_1621547_1622947 or NZ_CP028918_1_2723705_2724928 or NZ_CP028918_1_2725475_2726848

2. glycine synthase, EC 1.4.4.2
   NAD + Glycine + Tetrahydrofolate => CO2 + NH3 + NADH + 5-10-Methylenetetrahydrofolate  (cytosol)
   Genes: NZ_CP028918_1_2831531_2834359 or NZ_CP028918_1_1621547_1622947 or NZ_CP028918_1_2725475_2726848 or NZ_CP028918_1_2829946_2831037

3. Dihydrolipoamide:NAD+ oxidoreductase, EC 1.8.1.4, 1.6.4.3
   NAD + Dihydrolipoamide <=> H+ + NADH + Lipoamide  (cytosol)
   Genes: NZ_CP028918_1_1621547_1622947 or NZ_CP028918_1_2725475_2726848

4. 2-oxoglutarate:[dihydrolipoyllysine-residue succinyltransferase]-lipoyllysine 2-oxidoreductase (decarboxylating, acceptor-succinylating), EC 1.2.4.2
   H+ + 2-Oxoglutarate + Lipoamide => CO2 + S-Succinyldihydrolipoamide  (cytosol)
   Genes: NZ_CP028918_1_2720680_2723595

5. succinyl-CoA:enzyme N6-(dihydrolipoyl)lysine S-succinyltransferase, EC 2.3.1.61
   Succinyl-CoA + Dihydrolipoamide <=> CoA + S-Succinyldihydrolipoamide  (cytosol)
   Genes: NZ_CP028918_1_2723705_2724928

6. 3-Carboxy-1-hydroxypropyl-ThPP:lipoamde, EC 1.2.4.2
   3-Carboxy-1-hydroxypropyl-ThPP + Lipoamide <=> TPP + S-Succinyldihydrolipoamide  (cytosol)
   Genes: NZ_CP028918_1_2720680_2723595

7. 2-Oxoglutarate:Thiamin diphosphate 2-oxidoreductase(decarboxylating, EC 1.2.4.2
   H+ + TPP + 2-Oxoglutarate => CO2 + 3-Carboxy-1-hydroxypropyl-ThPP  (cytosol)
   Genes: NZ_CP028918_1_2720680_2723595

8. 2-Oxoadipate:lipoamde 2-oxidoreductase(decarboxylating and, EC 1.2.4.2
   H+ + Lipoamide + 2-Oxoadipate => CO2 + S-Glutaryldihydrolipoamide  (cytosol)
   Genes: NZ_CP028918_1_2720680_2723595

9. Glutaryl-CoA:dihydrolipoamide S-succinyltransferase, EC 2.3.1.61
   Dihydrolipoamide + Glutaryl-CoA <=> H+ + CoA + S-Glutaryldihydrolipoamide  (cytosol)
   Genes: NZ_CP028918_1_2723705_2724928

10. 2-oxoadipate dehydrogenase complex, EC 1.2.4.2
   H+ + NAD + CoA + 2-Oxoadipate => CO2 + NADH + Glutaryl-CoA  (cytosol)
   Genes: NZ_CP028918_1_2720680_2723595 or NZ_CP028918_1_1621547_1622947 or NZ_CP028918_1_2723705_2724928 or NZ_CP028918_1_2725475_2726848

11. dihydrolipoylprotein:NAD+ oxidoreductase, EC 1.8.1.4, 1.6.4.3
   NAD + Dihydrolipolprotein <=> H+ + NADH + Lipoylprotein  (cytosol)
   Genes: NZ_CP028918_1_1621547_1622947 or NZ_CP028918_1_2725475_2726848

12. 2-Oxoglutarate dehydrogenase complex, EC 1.2.4.2
   NAD + 2-Oxoglutarate + CoA => CO2 + NADH + Succinyl-CoA  (cytosol)
   Genes: NZ_CP028918_1_2720680_2723595 or NZ_CP028918_1_1621547_1622947 or NZ_CP028918_1_2723705_2724928 or NZ_CP028918_1_2725475_2726848

13. enzyme N6-(dihydrolipoyl)lysine:NAD+ oxidoreductase, EC 1.8.1.4, 1.6.4.3
   NAD + Dihydrolipoamide-E <=> H+ + NADH + Enzyme N6-(lipoyl)lysine  (cytosol)
   Genes: NZ_CP028918_1_1621547_1622947 or NZ_CP028918_1_2725475_2726848

Subsystem: 2-oxoglutarate decarboxylation to succinyl-CoA